Protein modification > glycosylation > N-linked glycosylation > oligosaccharyl transferase (OST) complex > component HAP6
Cucumis sativus L., MapMan bin assignment (PLAZA 5.0)

Identifier: 18.1.1.5.6
Parent bin: Protein modification > glycosylation > N-linked glycosylation > oligosaccharyl transferase (OST) complex

Genes assigned to this bin (3):
- CsaV3_1G015830
- CsaV3_UNG055460
- CsaV3_UNG055470
